Organism: Sphaerotilus hippei. Proteins placed by automatic annotation (unreviewed entries).

Member: anhydro-N-acetylmuramic acid kinase (EC 2.7.1.170). Genes: anmK (C7444_105187, A0A318H9W8)
  1,6-anhydro-N-acetyl-beta-muramate + ATP + H2O = N-acetyl-D-muramate 6-phosphate + ADP + H(+) [RHEA:24952]
Member: UDP-N-acetylmuramate L-alanyl-gamma-D-glutamyl-meso-2,6-diaminoheptanedioate ligase (EC 6.3.2.45). Genes: mpl (C7444_11769, A0A318H4C0)
  UDP-N-acetyl-alpha-D-muramate + L-alanyl-gamma-D-glutamyl-meso-2,6-diaminopimelate + ATP = UDP-N-acetyl-alpha-D-muramoyl-L-alanyl-gamma-D-glutamyl-meso-2,6-diaminopimelate + ADP + phosphate + H(+) [RHEA:29563]
Other members. Genes: nagZ (C7444_105128, A0A318H2L1)

Pathway: peptidoglycan recycling (cell wall biogenesis) in Sphaerotilus hippei.
